Multi-process regulation > G-protein-dependent signalling > heterotrimeric G-protein complex > non-canonical component alpha (XLG)
Elaeis guineensis, MapMan bin assignment (PLAZA 5.0)

Identifier: 27.9.2.2
Parent bin: Multi-process regulation > G-protein-dependent signalling > heterotrimeric G-protein complex

Genes assigned to this bin (5):
- p5.00_sc00030_p0022
- p5.00_sc00089_p0026
- p5.00_sc00119_p0023
- p5.00_sc00164_p0031
- p5.00_sc00555_p0005
